# Tyrosine metabolism - Niveibacterium terrae
KEGG pathway ntb00350
Organism: Niveibacterium terrae (Prokaryotes > Bacteria > Betaproteobacteria > Niveibacterium)
Derived from the reference map by orthology, which does not show that the pathway is active here.
Only part of this genome's gene assignments is listed here.
Class: Metabolism > Amino acid metabolism

[Reactions]
L-Tyrosine <=> 3-(4-Hydroxyphenyl)pyruvate. L-Tyrosine + 2-Oxoglutarate <=> 3-(4-Hydroxyphenyl)pyruvate + L-Glutamate (R00734, EC 2.6.1.57, 2.6.1.9). Catalysed by histidinol-phosphate aminotransferase: hisC (ACHFB9_13965); aromatic-amino-acid transaminase: ACHFB9_14600.
3,4-Dihydroxyphenylethyleneglycol <=> 3,4-Dihydroxymandelaldehyde. 3,4-Dihydroxyphenylethyleneglycol + NAD+ <=> 3,4-Dihydroxymandelaldehyde + NADH + H+ (R04880, EC 1.1.1.1). Catalysed by acetaldehyde dehydrogenase / alcohol dehydrogenase: adhE (ACHFB9_14010).
